CTP biosynthesis via de novo pathway in Penicillium griseofulvum

Class: Pyrimidine metabolism. Proteins placed by automatic annotation (unreviewed entries).

Sub-pathway: CTP from UDP
Step 2 of 2: CTP synthase (glutamine hydrolyzing) (EC 6.3.4.2). Genes: PGRI_068600 (A0A135LN58)
  UTP + L-glutamine + ATP + H2O = CTP + L-glutamate + ADP + phosphate + 2 H(+) [RHEA:26426]
